L-tryptophan degradation via kynurenine pathway in Periophthalmus magnuspinnatus

Class: Amino-acid degradation. Proteins placed by automatic annotation (unreviewed entries).

Sub-pathway: L-kynurenine from L-tryptophan
Step 1 of 2: tryptophan 2,3-dioxygenase (EC 1.13.11.11). Genes: TDO2 (A0A3B4AJU4)
  L-tryptophan + O2 = N-formyl-L-kynurenine [RHEA:24536]
